Pathway: Amyotrophic lateral sclerosis - Odobenus rosmarus divergens (Pacific walrus)
KEGG pathway oro05014
Organism: Odobenus rosmarus divergens (Pacific walrus) (Eukaryotes > Animals > Mammals > Carnivora)
Derived from the reference map by orthology, which does not show that the pathway is active here.
Class: Human Diseases > Neurodegenerative disease

[Interactions and regulation (reference wiring, genes placed by orthology)]
APAF1 activates CASP9.
CASP9 activates CASP3.
TARDBP inhibits NDUFV1 group (NDUFV1, NDUFV2, NDUFV3, NDUFA1, NDUFA2, NDUFA3, COXFA4L2, COXFA4, NDUFA5, NDUFA6, NDUFA7, NDUFA8, NDUFA9, NDUFA10, NDUFAB1, NDUFA11, NDUFA12, NDUFA13, NDUFB1, NDUFB2, NDUFB3, NDUFB4, NDUFB5, NDUFB6, NDUFB7, NDUFB8, NDUFB9, NDUFB10, NDUFB11, NDUFS1, NDUFS2, NDUFS3, NDUFS4, NDUFS5, NDUFS6, NDUFS7, NDUFS8, NDUFC1, 101372239 [NDUFV2], 101376526 [NDUFV2], 101380104 [NDUFV2], 101369899 [NDUFA1], 101385824 [NDUFA1], 105758207 [NDUFA3], 101364725 [NDUFA5], 101364889 [NDUFA5], 101377235 [NDUFA5], 105757340 [NDUFB1], 101378304 [NDUFC2]).
BCL2L1 has lost its interaction with 101386882 [CYC]/101386944 [CYC].
101386882 [CYC]/101386944 [CYC] activates CASP9.
BAX indirectly activates 101386882 [CYC]/101386944 [CYC].
BAD indirectly activates 101386882 [CYC]/101386944 [CYC].
BCL2 binds SOD1.
SOD1 activates Superoxide/Hydrogen peroxide/Peroxynitrite.
SOD1 inhibits BCL2, TOMM40L/TOMM40 and VDAC1.
SOD1 indirectly inhibits SDHA group (SDHA, SDHB, SDHC, SDHD, 101372902 [SDHC]) and COX7A2L group (COX7A2L, 101380146 [COX4], 101385433 [COX4], 101379645 [COX5A], 101378456 [COX5B], 101368213 [COX6A], 101370880 [COX6A], 101380265 [COX6A], 101367693 [COX6B], 101374995 [COX6B], 101378760 [COX6B], 101383067 [COX6B], 101386797 [COX6B], 101362231 [COX6C], 101363251 [COX6C], 101380418 [COX6C], 101381368 [COX6C], 101375046 [COX7A], 101376242 [COX7A], 101384189 [COX7A], 101370574 [COX7B], 101371666 [COX7B], 101377905 [COX7B], 101383837 [COX7B], 101364208 [COX7C], 101365445 [COX7C], 101382755 [COX7C], 101366998 [COX8], 101371104 [COX8], 101380734 [COX8], 101381439 [COX8], 101384211 [COX8]).
Superoxide/Hydrogen peroxide/Peroxynitrite inhibits SLC1A2.
BCL2 has lost its interaction with 101386882 [CYC]/101386944 [CYC].
ALS2 binds RAC1/101366544 [RAC1].
ALS2 has lost its interaction with RAB5A.
NOS2 activates Nitric oxide.
PINK1 activates PRKN.
The complex of TBK1 + TANK activates SMCR8 by phosphorylation.
The complex of TBK1 + TANK has lost its interaction with OPTN and SQSTM1.
SQSTM1 has lost its interaction with MAP1LC3B/MAP1LC3C/MAP1LC3A.
OPTN has lost its interaction with MAP1LC3B/MAP1LC3C/MAP1LC3A.
MTOR inhibits the complex of ULK1/ULK2 + ATG13 + RB1CC1 + ATG101 by phosphorylation.
The complex of C9orf72 + WDR41 + SMCR8 activates RAB8A/RAB39B.
RAB1A has lost its interaction with C9orf72.
C9orf72 has lost its interaction with the complex of ULK1/ULK2 + ATG13 + RB1CC1 + ATG101.
AMBRA1 activates the complex of BECN2/BECN1 + PIK3R4 + NRBF2 + PIK3C3 + ATG14 by phosphorylation.
The complex of BECN2/BECN1 + PIK3R4 + NRBF2 + PIK3C3 + ATG14 activates 1-Phosphatidyl-1D-myo-inositol 3-phosphate.
1-Phosphatidyl-1D-myo-inositol 3-phosphate activates WIPI2/WIPI1.
ATG2A/ATG2B binds WIPI2/WIPI1.
SOD1 inhibits the complex of PSMA6 group (PSMA6, PSMA2, PSMA4, PSMA7, PSMA8, PSMA5, PSMA1, PSMA3, PSMB6, PSMB7, PSMB3, PSMB2, PSMB5, PSMB1, PSMB4, 101383782 [PSMA1]) + PSMC2 group (PSMC2, PSMC1, PSMC4, PSMC6, PSMC3, PSMC5, PSMD2, PSMD1, PSMD3, PSMD9, PSMD12, PSMD11, PSMD6, PSMD7, PSMD13, PSMD4, PSMD14, PSMD8, ADRM1, SEM1) by phosphorylation.
SOD1 has lost its interaction with PPP3CA group (PPP3CA, PPP3CB, PPP3CC, PPP3R2, PPP3R1).
SOD1 inhibits DERL1.
PPP3CA group has lost its interaction with TARDBP.
TARDBP indirectly inhibits the complex of PSMA6 group + PSMC2 group.
The complex of ULK1/ULK2 + ATG13 + ATG101 activates the complex of BECN2/BECN1 + PIK3R4 + NRBF2 + PIK3C3 + ATG14 by phosphorylation.
NCBP1 binds RNA.
NXF1 group (NXF1, NXF3, 101364769 [NXF], 101365073 [NXF]) binds RNA.
ALYREF binds RNA.
NXT2/NXT1 binds RNA.
SRSF3/SRSF7 binds RNA.
The complex of PRKN + HDAC6 activates TARDBP by ubiquitination.
TARDBP has lost its interaction with RNA.
FUS has lost its interaction with RNA.
ATXN2L/ATXN2 has lost its interaction with RNA.
HNRNPA1 group (HNRNPA1, HNRNPA3, HNRNPA2B1, 101368971 [HNRNPA1_3], 101376101 [HNRNPA1_3], 101378803 [HNRNPA1_3], 101380518 [HNRNPA1_3], 101380831 [HNRNPA1_3], 105757468 [HNRNPA1_3], 105758022 [HNRNPA1_3], 101373032 [HNRNPA2B1]) has lost its interaction with RNA.
L-Glutamate activates GRIA1 group (GRIA1, GRIA2, GRIN1, GRIN2A, GRIN2B, GRIN2C, GRIN2D).
SOD1 inhibits HSPA5 by phosphorylation.
HSPA5 inhibits ATF6, ERN1 and EIF2AK3 by phosphorylation.
ERN1 activates XBP1 and TRAF2.
TRAF2 activates MAP3K5 and 101382304 [CASP12].
ATF6 induces expression of DDIT3.
EIF2AK3 activates EIF2S1.
EIF2S1 activates ATF4.
ATF4 induces expression of DDIT3.
CHCHD10 has lost its interaction with TARDBP.
VAPB inhibits ATF6 by phosphorylation.
TNF activates TNFRSF1A/TNFRSF1B.
TNFRSF1A/TNFRSF1B activates DAXX.
DAXX activates MAP3K5.
MAP3K5 activates MAP2K3 and MAP2K6 by phosphorylation.
MAP2K6 activates MAPK13 group (MAPK13, MAPK14, MAPK11, MAPK12) by phosphorylation.
MAPK13 group phosphorylates NEFL, NEFM and NEFH.
NEFH inhibits KIF5C group (KIF5C, KIF5A, KIF5B, KLC2, KLC1, KLC4, KLC3).
NEFM inhibits KIF5C group.
NEFL inhibits KIF5C group.
MAP2K3 activates MAPK13 group by phosphorylation.
NOS1 activates Nitric oxide.
NRG1 group (NRG1, NRG2, NRG3, NRG4) has lost its interaction with 101371484 [ERBB4].
Copper activates SOD1.
SOD1 activates Hydrogen peroxide.
GPX7 group (GPX7, GPX5, GPX8, GPX6, GPX3, GPX1, GPX2, 101384879 [gpx]) activates H2O.
CAT activates H2O.
SOD1 activates Hydroxyl radical.
Hydroxyl radical inhibits NEFL, NEFM and NEFH.
SOD1 inhibits NEFL.
PRPH binds NEFL, NEFM and NEFH.
SOD1 inhibits the complex of HAP1 + DCTN1 group (DCTN1, DCTN2, DCTN3, DCTN4, DCTN5, DCTN6, ACTR1B, ACTR1A, ACTR10) + DNAH17 group (DNAH17, DNAH10, DNAH8, DNAH11, DNAH14, DNAH1, DNAH12, DNAH5, DNAH3, DNAH7, DNAH9, DNAH2, DNALI1, DNAI1, DNAI2, DNAL1, DNAL4, 101362274 [DNAH], 101362810 [DNAH], 101369415 [DNAH]).

[Genes]
SDHA (101382073): succinate dehydrogenase [ubiquinone] flavoprotein subunit, mitochondrial isoform X3 [K00234; EC 1.3.5.1]
SDHB (101380075): succinate dehydrogenase [ubiquinone] iron-sulfur subunit, mitochondrial [K00235; EC 1.3.5.1]
SDHC (101369754): succinate dehydrogenase cytochrome b560 subunit, mitochondrial isoform X1 [K00236]
101372902: succinate dehydrogenase (ubiquinone) cytochrome b560 subunit [K00236]
SDHD (101369783): succinate dehydrogenase [ubiquinone] cytochrome b small subunit, mitochondrial [K00237]
101381163: cytochrome b-c1 complex subunit Rieske, mitochondrial [K00411; EC 7.1.1.8]
101364292: cytochrome c1, heme protein, mitochondrial [K00413]
101374005: cytochrome b-c1 complex subunit 1, mitochondrial isoform X3 [K00414]
101363987: cytochrome b-c1 complex subunit 2, mitochondrial [K00415]
101372183: cytochrome b-c1 complex subunit 6, mitochondrial isoform X1 [K00416]
101377835: cytochrome b-c1 complex subunit 7 [K00417]
101386810: cytochrome b-c1 complex subunit 8 isoform X1 [K00418]
101377101: cytochrome b-c1 complex subunit 9 isoform X1 [K00419]
101371164: cytochrome b-c1 complex subunit 10 [K00420]
GPX7 (101363994): glutathione peroxidase 7 [K00432; EC 1.11.1.9]
GPX5 (101372122): epididymal secretory glutathione peroxidase isoform X1 [K00432; EC 1.11.1.9]
GPX8 (101372556): probable glutathione peroxidase 8 isoform X1 [K00432; EC 1.11.1.9]
GPX6 (101372614): glutathione peroxidase 6 [K00432; EC 1.11.1.9]
GPX3 (101381179): glutathione peroxidase 3 [K00432; EC 1.11.1.9]
GPX1 (101383185): glutathione peroxidase 1 [K00432; EC 1.11.1.9]
GPX2 (101384545): glutathione peroxidase 2 [K00432; EC 1.11.1.9]
101384879: glutathione peroxidase 1-like [K00432; EC 1.11.1.9]
PIK3C3 (101365381): phosphatidylinositol 3-kinase catalytic subunit type 3 isoform X1 [K00914; EC 2.7.1.137]
APAF1 (101383104): apoptotic protease-activating factor 1 isoform X1 [K02084]
ATP5PB (101376811): ATP synthase F(0) complex subunit B1, mitochondrial [K02127]
ATP5MC2 (101363343): ATP synthase F(0) complex subunit C2, mitochondrial isoform X2 [K02128]
ATP5MC3 (101374909): ATP synthase F(0) complex subunit C3, mitochondrial [K02128]
ATP5MC1 (101384384): ATP synthase F(0) complex subunit C1, mitochondrial isoform X1 [K02128]
101363511: ATP synthase-coupling factor 6, mitochondrial [K02131]
101368325: ATP synthase-coupling factor 6, mitochondrial-like [K02131]
101370140: ATP synthase-coupling factor 6, mitochondrial-like [K02131]
101370166: ATP synthase-coupling factor 6, mitochondrial-like [K02131]
ATP5PF (101378690): ATP synthase-coupling factor 6, mitochondrial isoform X1 [K02131]
101384422: ATP synthase-coupling factor 6, mitochondrial-like [K02131]
ATP5F1A (101379937): ATP synthase subunit alpha, mitochondrial isoform X1 [K02132]
ATP5F1B (101371290): ATP synthase subunit beta, mitochondrial [K02133; EC 7.1.2.2]
ATP5F1D (101375723): ATP synthase subunit delta, mitochondrial isoform X1 [K02134]
ATP5F1E (101366548): ATP synthase subunit epsilon, mitochondrial [K02135]
ATP5F1C (101383079): ATP synthase subunit gamma, mitochondrial isoform X1 [K02136]
ATP5PO (101383114): ATP synthase subunit O, mitochondrial isoform X1 [K02137]
ATP5PD (101366435): ATP synthase subunit d, mitochondrial isoform X2 [K02138]
101369445: ATP synthase subunit d, mitochondrial-like [K02138]
101376724: ATP synthase subunit d, mitochondrial-like isoform X2 [K02138]
BAD (101375422): bcl2-associated agonist of cell death [K02158]
BAX (101371652): apoptosis regulator BAX isoform X1 [K02159]
BCL2 (101372267): apoptosis regulator Bcl-2 [K02161]
CASP3 (101371336): caspase-3 isoform X2 [K02187; EC 3.4.22.56]
101380146: cytochrome c oxidase subunit 4 isoform 2, mitochondrial [K02263]
101385433: cytochrome c oxidase subunit 4 isoform 1, mitochondrial [K02263]
101379645: cytochrome c oxidase subunit 5A, mitochondrial [K02264]
101378456: cytochrome c oxidase subunit 5B, mitochondrial [K02265]
101368213: cytochrome c oxidase subunit 6A1, mitochondrial [K02266]
101370880: cytochrome c oxidase subunit 6A2, mitochondrial [K02266]
101380265: cytochrome c oxidase subunit 6A1, mitochondrial [K02266]
101367693: cytochrome c oxidase subunit 6B1-like [K02267]
101374995: cytochrome c oxidase subunit 6B2 [K02267]
101378760: cytochrome c oxidase subunit 6B1-like [K02267]
101383067: cytochrome c oxidase subunit 6B1 [K02267]
101386797: cytochrome c oxidase subunit 6B1 [K02267]
101362231: cytochrome c oxidase subunit 6C [K02268]
101363251: cytochrome c oxidase subunit 6C [K02268]
101380418: cytochrome c oxidase subunit 6C-like [K02268]
101381368: cytochrome c oxidase subunit 6C [K02268]
COX7A2L (101370311): cytochrome c oxidase subunit 7A-related protein, mitochondrial [K02270]
101375046: cytochrome c oxidase subunit 7A1, mitochondrial [K02270]
101376242: cytochrome c oxidase subunit 7A2, mitochondrial [K02270]
101384189: cytochrome c oxidase subunit 7A1, mitochondrial [K02270]
101370574: cytochrome c oxidase subunit 7B, mitochondrial [K02271]
101371666: cytochrome c oxidase subunit 7B, mitochondrial-like [K02271]
101377905: cytochrome c oxidase subunit 7B, mitochondrial isoform X1 [K02271]
101383837: cytochrome c oxidase subunit 7B2, mitochondrial [K02271]
101364208: cytochrome c oxidase subunit 7C, mitochondrial [K02272]
101365445: cytochrome c oxidase subunit 7C, mitochondrial [K02272]
101382755: cytochrome c oxidase subunit 7C, mitochondrial [K02272]
101366998: cytochrome c oxidase subunit 8A, mitochondrial-like [K02273]
101371104: cytochrome c oxidase subunit 8B, mitochondrial-like [K02273]
101380734: cytochrome c oxidase subunit 8A, mitochondrial [K02273]
101381439: cytochrome c oxidase subunit 8A, mitochondrial-like [K02273]
101384211: cytochrome c oxidase subunit 8A, mitochondrial-like [K02273]
DAXX (101377893): death domain-associated protein 6 isoform X1 [K02308]
PSMA1 (101369701): proteasome subunit alpha type-1 [K02725; EC 3.4.25.1]
101383782: LOW QUALITY PROTEIN: proteasome subunit alpha type-1-like [K02725; EC 3.4.25.1]
PSMA2 (101369658): LOW QUALITY PROTEIN: proteasome subunit alpha type-2 [K02726; EC 3.4.25.1]
PSMA3 (101375150): proteasome subunit alpha type-3 isoform X1 [K02727; EC 3.4.25.1]
PSMA4 (101366790): proteasome subunit alpha type-4 [K02728; EC 3.4.25.1]
PSMA5 (101369446): proteasome subunit alpha type-5 [K02729; EC 3.4.25.1]
PSMA6 (101384419): proteasome subunit alpha type-6 isoform X1 [K02730; EC 3.4.25.1]
PSMA7 (101365329): proteasome subunit alpha type-7 isoform X1 [K02731; EC 3.4.25.1]
PSMA8 (101369559): proteasome subunit alpha type-7-like [K02731; EC 3.4.25.1]
PSMB1 (101382374): proteasome subunit beta type-1 [K02732; EC 3.4.25.1]
PSMB2 (101384908): proteasome subunit beta type-2 isoform X1 [K02734; EC 3.4.25.1]
PSMB3 (101372538): proteasome subunit beta type-3 [K02735; EC 3.4.25.1]
PSMB4 (101382158): proteasome subunit beta type-4 [K02736; EC 3.4.25.1]
PSMB5 (101366485): proteasome subunit beta type-5 [K02737; EC 3.4.25.1]
PSMB6 (101383081): proteasome subunit beta type-6 isoform X1 [K02738; EC 3.4.25.1]
PSMB7 (101384372): proteasome subunit beta type-7 [K02739; EC 3.4.25.1]
PSMD2 (101376165): 26S proteasome non-ATPase regulatory subunit 2 isoform X1 [K03028]
PSMD4 (101379335): 26S proteasome non-ATPase regulatory subunit 4 [K03029]
PSMD14 (101379161): 26S proteasome non-ATPase regulatory subunit 14 [K03030]
PSMD8 (101366941): 26S proteasome non-ATPase regulatory subunit 8 [K03031]
PSMD1 (101369884): 26S proteasome non-ATPase regulatory subunit 1 isoform X1 [K03032]
PSMD3 (101386154): 26S proteasome non-ATPase regulatory subunit 3 [K03033]
PSMD12 (101371659): LOW QUALITY PROTEIN: 26S proteasome non-ATPase regulatory subunit 12 [K03035]
PSMD11 (101372861): 26S proteasome non-ATPase regulatory subunit 11 [K03036]
PSMD6 (101377239): 26S proteasome non-ATPase regulatory subunit 6 [K03037]
PSMD7 (101367701): 26S proteasome non-ATPase regulatory subunit 7 [K03038]
PSMD13 (101370220): 26S proteasome non-ATPase regulatory subunit 13 [K03039]
PSMC2 (101383957): 26S protease regulatory subunit 7 [K03061]
PSMC1 (101378408): 26S protease regulatory subunit 4 isoform X1 [K03062]
PSMC4 (101376490): 26S protease regulatory subunit 6B isoform X1 [K03063]
PSMC6 (101381345): 26S protease regulatory subunit 10B isoform X1 [K03064]
PSMC3 (101374974): 26S protease regulatory subunit 6A isoform X1 [K03065]
PSMC5 (101372591): 26S protease regulatory subunit 8 isoform X2 [K03066]
TNF (101368209): tumor necrosis factor [K03156]
TNFRSF1A (101386839): tumor necrosis factor receptor superfamily member 1A [K03158]
TRAF2 (101371938): TNF receptor-associated factor 2 [K03173; EC 2.3.2.27]
EIF2S1 (101363609): eukaryotic translation initiation factor 2 subunit 1 [K03237]
CAT (101373932): catalase isoform X1 [K03781; EC 1.11.1.6]
NDUFS1 (101369334): NADH-ubiquinone oxidoreductase 75 kDa subunit, mitochondrial isoform X1 [K03934; EC 7.1.1.2]
NDUFS2 (101367772): NADH dehydrogenase [ubiquinone] iron-sulfur protein 2, mitochondrial isoform X1 [K03935; EC 7.1.1.2]
NDUFS3 (101372668): NADH dehydrogenase [ubiquinone] iron-sulfur protein 3, mitochondrial [K03936; EC 7.1.1.2]
NDUFS4 (101378518): NADH dehydrogenase [ubiquinone] iron-sulfur protein 4, mitochondrial [K03937]
NDUFS5 (101368628): NADH dehydrogenase [ubiquinone] iron-sulfur protein 5 [K03938]
NDUFS6 (101362780): NADH dehydrogenase [ubiquinone] iron-sulfur protein 6, mitochondrial [K03939]
NDUFS7 (101373411): NADH dehydrogenase [ubiquinone] iron-sulfur protein 7, mitochondrial isoform X1 [K03940; EC 7.1.1.2]
NDUFS8 (101376384): NADH dehydrogenase [ubiquinone] iron-sulfur protein 8, mitochondrial [K03941; EC 7.1.1.2]
NDUFV1 (101378216): NADH dehydrogenase [ubiquinone] flavoprotein 1, mitochondrial isoform X1 [K03942; EC 7.1.1.2]
101372239: NADH dehydrogenase [ubiquinone] flavoprotein 2, mitochondrial-like [K03943; EC 7.1.1.2]
101376526: NADH dehydrogenase [ubiquinone] flavoprotein 2, mitochondrial-like [K03943; EC 7.1.1.2]
NDUFV2 (101379479): NADH dehydrogenase [ubiquinone] flavoprotein 2, mitochondrial [K03943; EC 7.1.1.2]
101380104: NADH dehydrogenase [ubiquinone] flavoprotein 2, mitochondrial-like [K03943; EC 7.1.1.2]
NDUFV3 (101363344): NADH dehydrogenase [ubiquinone] flavoprotein 3, mitochondrial isoform X1 [K03944]
NDUFA1 (101365928): NADH dehydrogenase [ubiquinone] 1 alpha subcomplex subunit 1 [K03945]
101369899: NADH dehydrogenase [ubiquinone] 1 alpha subcomplex subunit 1-like [K03945]
101385824: NADH dehydrogenase [ubiquinone] 1 alpha subcomplex subunit 1-like [K03945]
NDUFA2 (101376415): NADH dehydrogenase [ubiquinone] 1 alpha subcomplex subunit 2 [K03946]
NDUFA3 (101371724): NADH dehydrogenase [ubiquinone] 1 alpha subcomplex subunit 3 [K03947]
105758207: LOW QUALITY PROTEIN: NADH dehydrogenase [ubiquinone] 1 alpha subcomplex subunit 3-like [K03947]
COXFA4L2 (101377310): NADH dehydrogenase [ubiquinone] 1 alpha subcomplex subunit 4-like 2 isoform X2 [K03948]
COXFA4 (101382387): cytochrome c oxidase subunit NDUFA4 [K03948]
NDUFA5 (101363335): NADH dehydrogenase [ubiquinone] 1 alpha subcomplex subunit 5 isoform X1 [K03949]
101364725: NADH dehydrogenase [ubiquinone] 1 alpha subcomplex subunit 5 isoform X1 [K03949]
101364889: NADH dehydrogenase [ubiquinone] 1 alpha subcomplex subunit 5-like isoform X1 [K03949]
101377235: NADH dehydrogenase [ubiquinone] 1 alpha subcomplex subunit 5-like isoform X1 [K03949]
NDUFA6 (101380078): NADH dehydrogenase [ubiquinone] 1 alpha subcomplex subunit 6 isoform X1 [K03950]
NDUFA7 (101378881): LOW QUALITY PROTEIN: NADH dehydrogenase [ubiquinone] 1 alpha subcomplex subunit 7 [K03951]
NDUFA8 (101368566): NADH dehydrogenase [ubiquinone] 1 alpha subcomplex subunit 8 [K03952]
NDUFA9 (101376420): NADH dehydrogenase [ubiquinone] 1 alpha subcomplex subunit 9, mitochondrial [K03953]
NDUFA10 (101386581): NADH dehydrogenase [ubiquinone] 1 alpha subcomplex subunit 10, mitochondrial [K03954]
NDUFAB1 (101382523): acyl carrier protein, mitochondrial [K03955]
NDUFA11 (101365566): NADH dehydrogenase [ubiquinone] 1 alpha subcomplex subunit 11 [K03956]
NDUFB1 (101371446): LOW QUALITY PROTEIN: NADH dehydrogenase [ubiquinone] 1 beta subcomplex subunit 1 [K03957]
105757340: NADH dehydrogenase [ubiquinone] 1 beta subcomplex subunit 1 [K03957]
NDUFB2 (101376585): NADH dehydrogenase [ubiquinone] 1 beta subcomplex subunit 2, mitochondrial [K03958]
NDUFB3 (101367307): NADH dehydrogenase [ubiquinone] 1 beta subcomplex subunit 3 [K03959]
NDUFB4 (101368539): NADH dehydrogenase [ubiquinone] 1 beta subcomplex subunit 4 [K03960]
NDUFB5 (101367535): NADH dehydrogenase [ubiquinone] 1 beta subcomplex subunit 5, mitochondrial isoform X3 [K03961]
NDUFB6 (101384656): NADH dehydrogenase [ubiquinone] 1 beta subcomplex subunit 6 isoform X1 [K03962]
NDUFB7 (101386359): NADH dehydrogenase [ubiquinone] 1 beta subcomplex subunit 7 [K03963]
NDUFB8 (101366380): NADH dehydrogenase [ubiquinone] 1 beta subcomplex subunit 8, mitochondrial isoform X1 [K03964]
NDUFB9 (101385827): NADH dehydrogenase [ubiquinone] 1 beta subcomplex subunit 9 [K03965]
NDUFB10 (101369135): NADH dehydrogenase [ubiquinone] 1 beta subcomplex subunit 10 [K03966]
NDUFC1 (101367374): NADH dehydrogenase [ubiquinone] 1 subunit C1, mitochondrial [K03967]
101378304: NADH dehydrogenase [ubiquinone] 1 subunit C2 [K03968]
PPP3CA (101363063): serine/threonine-protein phosphatase 2B catalytic subunit alpha isoform isoform X1 [K04348; EC 3.1.3.16]
PPP3CB (101363831): serine/threonine-protein phosphatase 2B catalytic subunit beta isoform isoform X2 [K04348; EC 3.1.3.16]
PPP3CC (101385000): serine/threonine-protein phosphatase 2B catalytic subunit gamma isoform isoform X2 [K04348; EC 3.1.3.16]
ATF4 (101368122): cyclic AMP-dependent transcription factor ATF-4 [K04374]
101366544: LOW QUALITY PROTEIN: ras-related C3 botulinum toxin substrate 1-like [K04392]
RAC1 (101378519): ras-related C3 botulinum toxin substrate 1 isoform X1 [K04392]
CASP9 (101362812): caspase-9 isoform X1 [K04399; EC 3.4.22.62]
MAP3K5 (101374728): mitogen-activated protein kinase kinase kinase 5 [K04426; EC 2.7.11.25]
MAP2K3 (101378651): dual specificity mitogen-activated protein kinase kinase 3 [K04432; EC 2.7.12.2]
MAP2K6 (101382167): dual specificity mitogen-activated protein kinase kinase 6 [K04433; EC 2.7.12.2]
MAPK13 (101377143): mitogen-activated protein kinase 13 isoform X1 [K04441; EC 2.7.11.24]
MAPK14 (101377430): mitogen-activated protein kinase 14 isoform X1 [K04441; EC 2.7.11.24]
MAPK11 (101382259): mitogen-activated protein kinase 11 isoform X1 [K04441; EC 2.7.11.24]
MAPK12 (101382558): mitogen-activated protein kinase 12 [K04441; EC 2.7.11.24]
TP53 (101362427): cellular tumor antigen p53 [K04451]
DDIT3 (101380889): DNA damage-inducible transcript 3 protein [K04452]
UBQLN2 (101363579): ubiquilin [K04523]
UBQLN1 (101369641): ubiquilin [K04523]
UBQLN3 (101371018): ubiquilin [K04523]
UBQLN4 (101385003): ubiquilin [K04523]
PRKN (101385500): E3 ubiquitin-protein ligase parkin [K04556; EC 2.3.2.31]
SOD1 (101365116): superoxide dismutase [Cu-Zn] isoform X1 [K04565; EC 1.15.1.1]
CCS (101364843): copper chaperone for superoxide dismutase [K04569]
BCL2L1 (101380440): bcl-2-like protein 1 isoform X1 [K04570]
NEFL (101363767): neurofilament light polypeptide isoform X1 [K04572]
NEFM (101363479): neurofilament medium polypeptide [K04573]
NEFH (101380389): neurofilament heavy polypeptide [K04574]
ALS2 (101363756): amyotrophic lateral sclerosis 2 protein [K04575]
HAP1 (101366522): huntingtin-associated protein 1 [K04647]
DCTN1 (101376131): dynactin subunit 1 isoform X1 [K04648]
BID (101371120): BH3-interacting domain death agonist [K04726]
101382304: caspase-12-like [K04741; EC 3.4.22.-]
ITPR3 (101380808): inositol 1,4,5-trisphosphate receptor type 3 isoform X2 [K04960]
101371484: receptor tyrosine-protein kinase erbB-4 [K05085; EC 2.7.10.1]
TNFRSF1B (101372518): tumor necrosis factor receptor superfamily member 1B [K05141]
GRIA1 (101371613): LOW QUALITY PROTEIN: glutamate receptor 1 [K05197]
GRIA2 (101377360): glutamate receptor 2 isoform X1 [K05198]
GRIN1 (101368224): glutamate receptor ionotropic, NMDA 1 isoform X1 [K05208]
GRIN2A (101378928): glutamate receptor ionotropic, NMDA 2A [K05209]
GRIN2B (101365544): glutamate receptor ionotropic, NMDA 2B [K05210]
GRIN2C (101369978): glutamate receptor ionotropic, NMDA 2C [K05211]
GRIN2D (101383267): glutamate receptor ionotropic, NMDA 2D [K05212]
TBK1 (101362394): serine/threonine-protein kinase TBK1 isoform X2 [K05410; EC 2.7.11.10]
NRG1 (101377446): neuregulin 1 [K05455]
NRG2 (101382220): neuregulin 2 [K05456]
NRG3 (101371131): neuregulin 3 [K05457]
NRG4 (105758242): neuregulin 4 [K05458]
SLC1A2 (101370525): excitatory amino acid transporter 2 isoform X1 [K05613]
PINK1 (101381501): serine/threonine-protein kinase PINK1, mitochondrial [K05688; EC 2.7.11.1]
ACTB (101375328): actin, cytoplasmic 1 isoform X2 [K05692]
PFN4 (101371057): profilin-4 [K05759]
101371877: profilin-2-like [K05759]
PFN3 (101378166): profilin-3 [K05759]
PFN2 (101380509): profilin-2 isoform X1 [K05759]
PFN1 (101386277): profilin-1 [K05759]
VDAC1 (101375766): voltage-dependent anion-selective channel protein 1 isoform X2 [K05862]
PPP3R2 (101368686): calcineurin subunit B type 2 [K06268]
PPP3R1 (101386271): calcineurin subunit B type 1 isoform X1 [K06268]
ADRM1 (101364231): proteasomal ubiquitin receptor ADRM1 [K06691]
PSMD9 (101370479): 26S proteasome non-ATPase regulatory subunit 9 isoform X1 [K06693]
MTOR (101363844): LOW QUALITY PROTEIN: serine/threonine-protein kinase mTOR [K07203; EC 2.7.11.1]
101366680: tubulin alpha-3 chain [K07374]
101367064: tubulin alpha-1A chain isoform X3 [K07374]
101367253: tubulin alpha-3 chain-like [K07374]
101367544: tubulin alpha-1B chain-like isoform X2 [K07374]
101367842: tubulin alpha-1B chain [K07374]
101371240: tubulin alpha-8 chain [K07374]
TUBA8 (101372594): tubulin alpha-8 chain isoform X1 [K07374]
TUBAL3 (101379370): LOW QUALITY PROTEIN: tubulin alpha chain-like 3 [K07374]
TUBA4A (101379814): tubulin alpha-4A chain [K07374]
101380811: LOW QUALITY PROTEIN: tubulin alpha chain-like [K07374]
101362359: tubulin beta-2B chain-like isoform X1 [K07375]
TUBB (101365832): tubulin beta chain isoform X1 [K07375]
TUBB1 (101368983): tubulin beta-1 chain [K07375]
TUBB4B (101372661): tubulin beta-4B chain isoform X2 [K07375]
101378226: tubulin beta-7 chain-like isoform X1 [K07375]
101380807: tubulin beta-7 chain-like isoform X1 [K07375]
101381892: tubulin beta-3 chain [K07375]
TUBB6 (101385622): tubulin beta-6 chain isoform X1 [K07375]
TUBB4A (101385861): tubulin beta-4A chain isoform X2 [K07375]
TUBB2B (101386812): tubulin beta-2B chain isoform X1 [K07375]
PRPH (101366781): peripherin isoform X2 [K07607]
RAB1A (101380955): ras-related protein Rab-1A isoform X1 [K07874]
RAB5A (101370301): ras-related protein Rab-5A isoform X1 [K07887]
RAB8A (101382160): ras-related protein Rab-8A [K07901]
RAB39B (101373900): Ras-related protein Rab-39B [K07925]
ULK2 (101364115): serine/threonine-protein kinase ULK2 [K08269; EC 2.7.11.1]
ATG13 (101382315): autophagy-related protein 13 [K08331]
PIK3R4 (101386847): phosphoinositide 3-kinase regulatory subunit 4 [K08333; EC 2.7.11.1]
BECN2 (101368892): beclin [K08334]
BECN1 (101382843): beclin [K08334]
101386882: cytochrome c [K08738]
101386944: cytochrome c [K08738]
ERN1 (101371113): serine/threonine-protein kinase/endoribonuclease IRE1 [K08852; EC 2.7.11.1, 3.1.26.-]
EIF2AK3 (101365565): eukaryotic translation initiation factor 2-alpha kinase 3 isoform X1 [K08860; EC 2.7.11.1]
XBP1 (101385284): LOW QUALITY PROTEIN: X-box-binding protein 1 [K09027]
ATF6 (101365204): cyclic AMP-dependent transcription factor ATF-6 alpha [K09054]
TPR (101376535): nucleoprotein TPR [K09291]
HSPA5 (101381213): 78 kDa glucose-regulated protein isoform X1 [K09490; EC 5.6.1.10]
KIF5C (101371486): kinesin heavy chain isoform 5C [K10396; EC 5.6.1.3]
KIF5A (101382435): kinesin heavy chain isoform 5A isoform X2 [K10396; EC 5.6.1.3]
KIF5B (101383871): kinesin-1 heavy chain [K10396; EC 5.6.1.3]
KLC2 (101371839): kinesin light chain 2 isoform X2 [K10407]
KLC1 (101379285): kinesin light chain 1 isoform X1 [K10407]
KLC4 (101380615): kinesin light chain 4 isoform X2 [K10407]
KLC3 (101380784): kinesin light chain 3 [K10407]
101362274: dynein heavy chain 12, axonemal-like [K10408]
101362810: dynein heavy chain 6, axonemal [K10408]
DNAH17 (101364781): dynein heavy chain 17, axonemal [K10408]
DNAH10 (101365070): dynein heavy chain 10, axonemal [K10408]
DNAH8 (101367696): dynein heavy chain 8, axonemal [K10408]
101369415: dynein heavy chain 9, axonemal-like [K10408]
DNAH11 (101371365): LOW QUALITY PROTEIN: dynein heavy chain 11, axonemal [K10408]
DNAH14 (101374357): LOW QUALITY PROTEIN: dynein heavy chain 14, axonemal [K10408]
DNAH1 (101378876): dynein heavy chain 1, axonemal [K10408]
DNAH12 (101379242): LOW QUALITY PROTEIN: dynein heavy chain 12, axonemal [K10408]
DNAH5 (101381266): dynein heavy chain 5, axonemal isoform X1 [K10408]
DNAH3 (101382117): LOW QUALITY PROTEIN: dynein heavy chain 3, axonemal [K10408]
DNAH7 (101385445): dynein heavy chain 7, axonemal [K10408]
DNAH9 (101385885): dynein heavy chain 9, axonemal [K10408]
DNAH2 (101386478): dynein heavy chain 2, axonemal isoform X2 [K10408]
DNAI1 (101369360): dynein intermediate chain 1, axonemal [K10409]
DNALI1 (101375377): axonemal dynein light intermediate polypeptide 1 [K10410]
DNAL1 (101377869): dynein light chain 1, axonemal [K10411]
DNAL4 (101374043): dynein light chain 4, axonemal [K10412]
DCTN2 (101381664): dynactin subunit 2 isoform X1 [K10424]
DCTN3 (101370938): dynactin subunit 3 isoform X1 [K10425]
DCTN4 (101379815): dynactin subunit 4 isoform X1 [K10426]
DCTN5 (101381930): dynactin subunit 5 isoform X1 [K10427]
DCTN6 (101369755): dynactin subunit 6 [K10428]
MAP1LC3B (101362570): microtubule-associated proteins 1A/1B light chain 3B isoform X2 [K10435]
MAP1LC3C (101368597): microtubule-associated proteins 1A/1B light chain 3C [K10435]
MAP1LC3A (101371527): microtubule-associated proteins 1A/1B light chain 3A [K10435]
SETX (101365447): probable helicase senataxin isoform X1 [K10706; EC 5.6.2.5, 5.6.2.3]
VAPB (101362585): vesicle-associated membrane protein-associated protein B [K10707]
SEM1 (101375306): 26S proteasome complex subunit DSS1 [K10881]
DNAI2 (101366297): dynein intermediate chain 2, axonemal [K11143]
NDUFB11 (101368895): NADH dehydrogenase [ubiquinone] 1 beta subcomplex subunit 11, mitochondrial [K11351]
NDUFA12 (101370700): NADH dehydrogenase [ubiquinone] 1 alpha subcomplex subunit 12 isoform X1 [K11352]
NDUFA13 (101362452): NADH dehydrogenase [ubiquinone] 1 alpha subcomplex subunit 13 [K11353]
HDAC6 (101372755): histone deacetylase 6 [K11407; EC 3.5.1.98]
TOMM40L (101369153): mitochondrial import receptor subunit TOM40 [K11518]
TOMM40 (101386871): mitochondrial import receptor subunit TOM40 [K11518]
DERL1 (101379258): Derlin-1 [K11519]
RANBP2 (101385181): E3 SUMO-protein ligase RanBP2 isoform X1 [K12172; EC 2.3.2.-]
CHMP2B (101379097): charged multivesicular body protein 2b isoform X1 [K12192]
TANK (101378869): TRAF family member-associated NF-kappa-B activator [K12650]
101368971: heterogeneous nuclear ribonucleoprotein A1-like [K12741]
101376101: heterogeneous nuclear ribonucleoprotein A1-like [K12741]
101378803: heterogeneous nuclear ribonucleoprotein A1-like [K12741]
101380518: heterogeneous nuclear ribonucleoprotein A1-like [K12741]
101380831: heterogeneous nuclear ribonucleoprotein A1-like [K12741]
HNRNPA1 (101383113): heterogeneous nuclear ribonucleoprotein A1 isoform X1 [K12741]
HNRNPA3 (101384435): heterogeneous nuclear ribonucleoprotein A3 [K12741]
105757468: heterogeneous nuclear ribonucleoprotein A1 [K12741]
105758022: heterogeneous nuclear ribonucleoprotein A3-like isoform X1 [K12741]
ALYREF (101378175): THO complex subunit 4 [K12881]
NCBP1 (101375407): nuclear cap-binding protein subunit 1 [K12882]
SRSF3 (101375397): serine/arginine-rich splicing factor 3 isoform X2 [K12892]
SRSF7 (101367579): serine/arginine-rich splicing factor 7 isoform X1 [K12896]
FUS (101381149): RNA-binding protein FUS isoform X1 [K13098]
HNRNPA2B1 (101363492): heterogeneous nuclear ribonucleoproteins A2/B1 [K13158]
101373032: heterogeneous nuclear ribonucleoproteins A2/B1-like isoform X1 [K13158]
MATR3 (101386573): matrin-3 isoform X2 [K13213]
NOS1 (101375441): nitric oxide synthase, brain [K13240; EC 1.14.13.39]
NOS2 (101380967): nitric oxide synthase, inducible [K13241; EC 1.14.13.39]
VCP (101377722): transitional endoplasmic reticulum ATPase isoform X1 [K13525]
SEC13 (101368765): protein SEC13 homolog isoform X1 [K14004]
101364769: nuclear RNA export factor 2-like [K14284]
101365073: uncharacterized protein LOC101365073 [K14284]
NXF1 (101378805): nuclear RNA export factor 1 [K14284]
NXF3 (101385673): nuclear RNA export factor 3 [K14284]
NXT2 (101371188): NTF2-related export protein 2 isoform X2 [K14285]
NXT1 (101383968): NTF2-related export protein 1 [K14285]
NUP50 (101364069): nuclear pore complex protein Nup50 [K14295]
NUP153 (101375956): nuclear pore complex protein Nup153 isoform X1 [K14296]
NUP98 (101385936): nuclear pore complex protein Nup98-Nup96 isoform X1 [K14297]
101367436: LOW QUALITY PROTEIN: mRNA export factor-like [K14298]
RAE1 (101375257): mRNA export factor [K14298]
SEH1L (101382645): nucleoporin SEH1 isoform X1 [K14299]
NUP133 (101371499): nuclear pore complex protein Nup133 [K14300]
NUP107 (101383312): nuclear pore complex protein Nup107 isoform X1 [K14301]
NUP37 (101385450): nucleoporin Nup37 isoform X1 [K14302]
NUP160 (101370895): nuclear pore complex protein Nup160 [K14303]
NUP85 (101379275): nuclear pore complex protein Nup85 [K14304]
NUP43 (101371296): nucleoporin Nup43 [K14305]
NUP62 (101367387): nuclear pore glycoprotein p62 [K14306]
101372453: nuclear pore glycoprotein p62-like [K14306]
NUP62CL (101375041): nucleoporin-62 C-terminal-like protein [K14306]
NUP58 (101375010): nucleoporin p58\/p45 isoform X1 [K14307]
NUP54 (101378858): nucleoporin p54 isoform X2 [K14308]
NUP93 (101373414): nuclear pore complex protein Nup93 isoform X1 [K14309]
NUP205 (101363144): nuclear pore complex protein Nup205 [K14310]
NUP188 (101380254): nucleoporin NUP188 homolog [K14311]
NUP155 (101385909): nuclear pore complex protein Nup155 [K14312]
NUP35 (101367297): nucleoporin NUP53 isoform X1 [K14313]
NUP210L (101368831): nuclear pore membrane glycoprotein 210-like [K14314]
NUP210 (101382973): nuclear pore membrane glycoprotein 210 [K14314]
NDC1 (101369813): nucleoporin NDC1 isoform X1 [K14315]
101367539: nuclear envelope pore membrane protein POM 121C [K14316]
POM121L2 (101383736): POM121-like protein 2 [K14316]
NUP214 (101368862): nuclear pore complex protein Nup214 [K14317]
NUP88 (101363696): nuclear pore complex protein Nup88 [K14318]
SQSTM1 (101378511): sequestosome-1 [K14381]
ACTR1B (101377957): beta-centractin [K16575]
ACTR1A (101382724): alpha-centractin isoform X2 [K16575]
ACTR10 (101375628): actin-related protein 10 [K16576]
ANG (105757064): angiogenin [K16631; EC 3.1.27.-]
ANXA7 (101363244): annexin A7 [K17095]
ANXA11 (101380979): annexin A11 [K17095]
RB1CC1 (101363425): RB1-inducible coiled-coil protein 1 [K17589]
ATG14 (101385395): beclin 1-associated autophagy-related key regulator [K17889]
ATG2A (101367114): autophagy-related protein 2 [K17906]
ATG2B (101384216): autophagy-related protein 2 [K17906]
WIPI2 (101373875): autophagy-related protein 18 [K17908]
WIPI1 (101384528): autophagy-related protein 18 [K17908]
AMBRA1 (101383471): activating molecule in BECN1-regulated autophagy protein 1 [K17985]
GLE1 (101385435): nucleoporin GLE1 [K18723]
SPG11 (101381593): spatacsin [K19026]
ATG101 (101375169): autophagy-related protein 101 [K19730]
OPTN (101362558): optineurin [K19946]
SIGMAR1 (101372223): sigma non-opioid intracellular receptor [K20719]
MCU (101376167): calcium uniporter protein, mitochondrial [K20858]
NRBF2 (101382885): nuclear receptor-binding factor 2 [K21246]
ULK1 (101366573): serine/threonine-protein kinase ULK1 [K21357; EC 2.7.11.1]
CHCHD10 (101375072): coiled-coil-helix-coiled-coil-helix domain-containing protein 10 [K22759]
FIG4 (101380903): polyphosphoinositide phosphatase [K22913; EC 3.1.3.-]
TARDBP (101362265): TAR DNA-binding protein 43 isoform X1 [K23600]
C9orf72 (101368415): guanine nucleotide exchange protein C9orf72 [K23609]
WDR41 (101378502): WD repeat-containing protein 41 [K23610]
SMCR8 (101369745): guanine nucleotide exchange protein SMCR8 [K23611]
ATXN2L (101377572): ataxin-2-like protein isoform X1 [K23625]
ATXN2 (101384677): ataxin-2 [K23625]
